Coenzyme A biosynthesis in Escherichia coli S88

Class: Cofactor biosynthesis. Proteins placed by automatic annotation (unreviewed entries).

Sub-pathway: CoA from (R)-pantothenate
Step 3 of 5: phosphopantothenoylcysteine decarboxylase (EC 4.1.1.36); phosphopantothenate--cysteine ligase (CTP) (EC 6.3.2.5). Genes: dfp (ECS88_4053, B7MFK0)
  N-[(R)-4-phosphopantothenoyl]-L-cysteine + H(+) = (R)-4'-phosphopantetheine + CO2 [RHEA:16793]
  (R)-4'-phosphopantothenate + L-cysteine + CTP = N-[(R)-4-phosphopantothenoyl]-L-cysteine + CMP + diphosphate + H(+) [RHEA:19397]
Step 5 of 5: dephospho-CoA kinase (EC 2.7.1.24). Genes: coaE (ECS88_0106, B7MAM5)
  3'-dephospho-CoA + ATP = ADP + CoA + H(+) [RHEA:18245]
